A KEGG organism pathway
Organism: Micrococcus luteus (Prokaryotes > Bacteria > Actinomycetota > Micrococcus)
Projected from a reference pathway through KEGG orthologs, so not all of it need apply to this organism.

Reactions
- UDP-glucose => UDP-glucuronate. UDP-glucose + H2O + 2 NAD+ <=> UDP-glucuronate + 2 NADH + 2 H+ (R00286, EC 1.1.1.22). Catalysed by UDPglucose 6-dehydrogenase: Mlut_08720.
- D-Glucuronolactone <=> D-Glucarate. D-Glucuronolactone + NAD+ + 2 H2O <=> D-Glucarate + NADH + H+ (R02957, EC 1.2.1.3). Catalysed by aldehyde dehydrogenase (NAD+): Mlut_01050.
- 2,5-Dioxopentanoate <=> 2-Oxoglutarate. 2,5-Dioxopentanoate + NADP+ + H2O <=> 2-Oxoglutarate + NADPH + H+ (R00264, EC 1.2.1.3). Catalysed by aldehyde dehydrogenase (NAD+): Mlut_01050.

This pathway is Ascorbate and aldarate metabolism - Micrococcus luteus.
KEGG pathway mlu00053
Class: Metabolism > Carbohydrate metabolism
